Organism: Lotus japonicus
Source: MapMan bin assignment (MapMan store resource 543)

Genes assigned to this bin (2):
- lotjagi3g1v0359400
- lotjagi3g1v0012200

MapMan bin: Cellular respiration > oxidative phosphorylation > cytochrome c oxidase complex > core components > component COX5b
Identifier: 2.4.5.1.4
Parent bin: Cellular respiration > oxidative phosphorylation > cytochrome c oxidase complex > core components
